Organism: Quercus lobata
Source: MapMan bin assignment (PLAZA 5.0)

Genes assigned to this bin (1):
- LOC115971931 (beta-adaptin-like protein C)

MapMan bin: Vesicle trafficking > post-Golgi trafficking > clathrin coated vesicle (CCV) machinery > AP-1 trans-Golgi network cargo adaptor complex > large subunit beta (AP1/2B)
Identifier: 22.3.1.2.2
Parent bin: Vesicle trafficking > post-Golgi trafficking > clathrin coated vesicle (CCV) machinery > AP-1 trans-Golgi network cargo adaptor complex
